UDP-alpha-D-glucuronate biosynthesis in Neptunomonas qingdaonensis

Class: Nucleotide-sugar biosynthesis. Proteins placed by automatic annotation (unreviewed entries).

Sub-pathway: UDP-alpha-D-glucuronate from UDP-alpha-D-glucose
Step 1 of 1: UDP-glucose 6-dehydrogenase (EC 1.1.1.22). Genes: SAMN05216175_11911 (A0A1I2VRZ8), SAMN05216175_11937 (A0A1I2VYN0)
  UDP-alpha-D-glucose + 2 NAD(+) + H2O = UDP-alpha-D-glucuronate + 2 NADH + 3 H(+) [RHEA:23596]
